Organism: Vibrio agarilyticus. Proteins placed by automatic annotation (unreviewed entries).

Sub-pathway: (S)-dihydroorotate from bicarbonate
Step 1 of 3: carbamoyl-phosphate synthase (glutamine-hydrolyzing) (EC 6.3.5.5); glutaminase (EC 3.5.1.2). Genes: carA (HGP28_05165, A0A7X8TPK4)
  hydrogencarbonate + L-glutamine + 2 ATP + H2O = carbamoyl phosphate + L-glutamate + 2 ADP + phosphate + 2 H(+) [RHEA:18633]
  L-glutamine + H2O = L-glutamate + NH4(+) [RHEA:15889]
Step 1 of 3: carbamoyl-phosphate synthase (glutamine-hydrolyzing) (EC 6.3.5.5); carbamoyl-phosphate synthase (ammonia) (EC 6.3.4.16). Genes: carB (HGP28_05160, A0A7X8TPD1)
  hydrogencarbonate + L-glutamine + 2 ATP + H2O = carbamoyl phosphate + L-glutamate + 2 ADP + phosphate + 2 H(+) [RHEA:18633]
  hydrogencarbonate + NH4(+) + 2 ATP = carbamoyl phosphate + 2 ADP + phosphate + 2 H(+) [RHEA:18029]
Step 2 of 3: aspartate carbamoyltransferase (EC 2.1.3.2). Genes: pyrB (HGP28_11830, A0A7X8YHP8)
  carbamoyl phosphate + L-aspartate = N-carbamoyl-L-aspartate + phosphate + H(+) [RHEA:20013]
Step 3 of 3: dihydroorotase (EC 3.5.2.3). Genes: pyrC (HGP28_02315, A0A7X8YFW6)
  (S)-dihydroorotate + H2O = N-carbamoyl-L-aspartate + H(+) [RHEA:24296]

Sub-pathway: orotate from (S)-dihydroorotate (quinone route)
Step 1 of 1: dihydroorotate dehydrogenase (quinone) (EC 1.3.5.2). Genes: pyrD (HGP28_06515, A0A7X8TPX0)
  (S)-dihydroorotate + a quinone = orotate + a quinol [RHEA:30187]

Sub-pathway: UMP from orotate
Step 1 of 2: orotate phosphoribosyltransferase (EC 2.4.2.10). Genes: pyrE (HGP28_13825, A0A7X8TSV6)
  orotidine 5'-phosphate + diphosphate = orotate + 5-phospho-alpha-D-ribose 1-diphosphate [RHEA:10380]
Step 2 of 2: orotidine-5'-phosphate decarboxylase (EC 4.1.1.23). Genes: pyrF (HGP28_01075, A0A7X8TMV9)
  orotidine 5'-phosphate + H(+) = UMP + CO2 [RHEA:11596]

Pathway: UMP biosynthesis via de novo pathway (pyrimidine metabolism) in Vibrio agarilyticus.
